Organism: Oryza sativa Kitaake
Source: MapMan bin assignment (PLAZA 5.0)

Genes assigned to this bin (1):
- OsKitaake03g417200

MapMan bin: Coenzyme metabolism > coenzyme A biosynthesis > pantothenate biosynthesis > pantoate:beta-alanine ligase
Identifier: 7.4.1.2
Parent bin: Coenzyme metabolism > coenzyme A biosynthesis > pantothenate biosynthesis
